One subsystem of EMBL GEMs Caminibacter mediatlanticus TB 2, a genome-scale metabolic model of Caminibacter mediatlanticus TB 2: 27 reactions and 11 genes.
The model file names no subsystems; reactions are grouped by the subsystem or pathway that their identifiers have in BiGG, VMH, KEGG or MetaCyc, so a group may be only a fragment of its pathway.

1. Acetaldehyde reversible transport
   Acetaldehyde [extracellular space] <=> Acetaldehyde [cytosol]
   Genes: none (spontaneous)

2. D arabinose reversible transport
   D Arabinose [extracellular space] <=> D Arabinose [cytosol]

3. L arganine reversible transport via proton symport
   L-Arginine [extracellular space] + H+ [extracellular space] => L-Arginine [cytosol] + H+ [cytosol]
   Genes: WP_007474067.1

4. ARGtiDF
   L-Arginine [extracellular space] <=> L-Arginine [cytosol]
   Genes: WP_007474067.1

5. Butyrate transport via proton symport, reversible
   Butyrate (n-C4:0) [extracellular space] + H+ [extracellular space] <=> Butyrate (n-C4:0) [cytosol] + H+ [cytosol]

6. Benzoate transport (diffusion)
   Benzoate [extracellular space] <=> Benzoate [cytosol]
   Genes: none (spontaneous)

7. CO2 transporter via diffusion
   CO2 [extracellular space] <=> CO2 [cytosol]
   Genes: none (spontaneous)

8. Ethanolamine transport via diffusion  extracellular
   Ethanolamine [extracellular space] <=> Ethanolamine [cytosol]

9. Ethanol reversible transport
   Ethanol [extracellular space] <=> Ethanol [cytosol]

10. Glyceraldehyde facilitated diffusion
   D-Glyceraldehyde [extracellular space] <=> D-Glyceraldehyde [cytosol]
   Genes: WP_007474939.1

11. Glycerol transport via channel
   Glycerol [cytosol] <=> Glycerol [extracellular space]
   Genes: WP_007474939.1

12. Guanine reversible transport via proton symport
   Guanine [extracellular space] + H+ [extracellular space] => Guanine [cytosol] + H+ [cytosol]
   Genes: WP_007475224.1

13. H2O transport via diffusion
   H2O [extracellular space] <=> H2O [cytosol]
   Genes: WP_007474939.1 (can also be spontaneous)

14. H2St
   Hydrogen sulfide [extracellular space] <=> Hydrogen sulfide [cytosol]
   Genes: none (spontaneous)

15. Hypoxanthine reversible transport via proton symport
   H+ [extracellular space] + Hypoxanthine [extracellular space] => H+ [cytosol] + Hypoxanthine [cytosol]
   Genes: WP_007475224.1

16. Potassium reversible transport  via proton symport
   H+ [extracellular space] + Potassium [extracellular space] => H+ [cytosol] + Potassium [cytosol]
   Genes: WP_007473766.1 or WP_007474670.1 or WP_007475065.1

17. LYStiDF
   L-Lysine [extracellular space] <=> L-Lysine [cytosol]
   Genes: WP_007474067.1

18. Mannose-6-phosphate transport via phosphate antiport
   2 Phosphate [cytosol] + D-Mannose 6-phosphate [extracellular space] => D-Mannose 6-phosphate [cytosol] + 2 Phosphate [extracellular space]

19. Methanol diffusion
   Methanol [extracellular space] <=> Methanol [cytosol]

20. Sodium proton antiporter  HNA is 11
   Sodium [cytosol] + H+ [extracellular space] => H+ [cytosol] + Sodium [extracellular space]
   Genes: WP_007472923.1 or WP_007474873.1 or WP_007475596.1

21. Ammonia reversible transport
   Ammonium [extracellular space] <=> Ammonium [cytosol]
   Genes: WP_007475020.1 (can also be spontaneous)

22. O2 transport  diffusion
   O2 [extracellular space] <=> O2 [cytosol]
   Genes: none (spontaneous)

23. Spermidine transport out via proton antiport
   Spermidine [cytosol] + H+ [extracellular space] => H+ [cytosol] + Spermidine [extracellular space]

24. Thiamine transport in via proton symport
   H+ [extracellular space] + Thiamin [extracellular space] => H+ [cytosol] + Thiamin [cytosol]

25. Urea transport via facilitate diffusion
   Urea [extracellular space] <=> Urea [cytosol]
   Genes: WP_007474939.1 or WP_007475368.1

26. Ornithine transport via diffusion
   Ornithine [extracellular space] <=> Ornithine [cytosol]
   Genes: WP_007474067.1

27. Putrescine/ornithine antiporter
   Ornithine [cytosol] + Putrescine [extracellular space] <=> Putrescine [cytosol] + Ornithine [extracellular space]
   Genes: WP_007474067.1

Subsystem: Transport, extracellular